Organism: Echinostoma caproni. Proteins placed by automatic annotation (unreviewed entries).

Member: diphthine--ammonia ligase (EC 6.3.1.14). Genes: ECPE_LOCUS12108 (A0A183AYS3)
  diphthine-[translation elongation factor 2] + NH4(+) + ATP = diphthamide-[translation elongation factor 2] + AMP + diphosphate + H(+) [RHEA:19753]
Member: 2-(3-amino-3-carboxypropyl)histidine synthase (EC 2.5.1.108). Genes: ECPE_LOCUS13670 (A0A183B387)
  L-histidyl-[translation elongation factor 2] + S-adenosyl-L-methionine = 2-[(3S)-amino-3-carboxypropyl]-L-histidyl-[translation elongation factor 2] + S-methyl-5'-thioadenosine + H(+) [RHEA:36783]
Member: diphthine methyl ester synthase (EC 2.1.1.314). Genes: ECPE_LOCUS14610 (A0A183B5X5)
  2-[(3S)-amino-3-carboxypropyl]-L-histidyl-[translation elongation factor 2] + 4 S-adenosyl-L-methionine = diphthine methyl ester-[translation elongation factor 2] + 4 S-adenosyl-L-homocysteine + 3 H(+) [RHEA:42652]

Pathway: peptidyl-diphthamide biosynthesis (protein modification) in Echinostoma caproni.
